Organism: Oryza punctata
Source: OpunctataCyc enzyme list, placed on PMN pathways by enzyme name (computationally predicted pathway/genome database)

Steps:
1. ammonium + L-glutamate + ATP => H+ + L-glutamine + ADP + phosphate (EC 6.3.1.2)
   enzyme: glutamine synthetase, encoded by OPUNC10G10430, OPUNC02G29370, OPUNC02G29390, OPUNC03G08600, OPUNC03G28950, OPUNC04G25650
2. 2-oxoglutarate + L-glutamine + 2 reduced ferredoxin [iron-sulfur] cluster + 2 H+ => 2 L-glutamate + 2 oxidized ferredoxin [iron-sulfur] cluster (EC 1.4.7.1)
   enzyme: glutamate dehydrogenase (ferredoxin), encoded by OPUNC07G23470

Genes (7): OPUNC10G10430, OPUNC02G29370, OPUNC02G29390, OPUNC03G08600, OPUNC03G28950, OPUNC04G25650, OPUNC07G23470

The pathway described above is: ammonia assimilation cycle II

Identifier: PWY-6964
Synonyms: GS/GOGAT pathway
Pathway class: Ammonia Assimilation
Part of: superpathway of ammonia assimilation (plants)
Evidence in the reference record: computational

Summary (from the reference record of this pathway):
The primary nitrogen assimilation routes in photosynthetic eukaryotes and prokaryotes are nitrogen fixation, nitrate assimilation, and ammonia assimilation. Ammonia is liberated by photorespiration, protein and amino acid metabolism, and the breakdown of nitrogen transport compounds. The rate of ammonia generation during photorespiration is about 10 times the rate of nitrate assimilation. The ammonia released from photorespiration is immediately re-assimilated via the ammonia assimilation cycle. The net result of this cycle is the conversion of one molecule of ammonia to one molecule of glutamate at the expense of one ATP molecule. The pathway includes two steps catalyzed by glutamine synthetase (GS) and glutamate synthase (also known as glutamine oxoglutarate aminotansferase or GOGAT), and thus is often referred to as the GS/GOGAT pathway. Two types of GOGAT are known in photosynthetic organisms - NADH-dependent, and ferredoxin-dependent. NADH-GOGAT is found in the nucleus of vascular plants, fungi, and diatoms (see ammonia assimilation cycle I). The ferredoxin-dependent enzyme is only found in Cyanobacteria and photosynthetic eukaryotes (this pathway). An NADPH-dependent version of GOGAT is found in non-photosynthetic bacteria and archaea (see ammonia assimilation cycle III).
